Malonyl-CoA biosynthesis in Myotis brandtii

Class: Lipid metabolism. Proteins placed by automatic annotation (unreviewed entries).

Sub-pathway: malonyl-CoA from acetyl-CoA
Step 1 of 1: acetyl-CoA carboxylase (EC 6.4.1.2). Genes: D623_10031022 (S7MFR6), D623_10027420 (S7MZ66)
  hydrogencarbonate + acetyl-CoA + ATP = malonyl-CoA + ADP + phosphate + H(+) [RHEA:11308]
